Pathway: Tryptophan metabolism - Leptogranulimonas caecicola
KEGG pathway lcal00380
Organism: Leptogranulimonas caecicola (Prokaryotes > Bacteria > Actinomycetota > Leptogranulimonas)
The steps and any description are KEGG's general ones. This genome's genes are matched to them by orthology.
Class: Metabolism > Amino acid metabolism

Reactions:
* Indole-3-acetaldehyde => Indole-3-acetate. Indole-3-acetaldehyde + NAD+ + H2O <=> Indole-3-acetate + NADH + H+ (R02678, EC 1.2.1.3). Catalysed by aldehyde dehydrogenase (NAD+): ATTO_16330.
* 5-Hydroxyindoleacetaldehyde => 5-Hydroxyindoleacetate. 5-Hydroxyindoleacetaldehyde + NAD+ + H2O <=> 5-Hydroxyindoleacetate + H+ + NADH (R04903, EC 1.2.1.3). Catalysed by aldehyde dehydrogenase (NAD+): ATTO_16330.
